Photosystem I in Corallococcus coralloides DSM 2259

Genome GCF_000255295.1 (Myxococcota); 1 of 17 orthologous groups present.

- Ycf3, Photosystem I assembly protein Ycf3, contains TPR repeats (COG5713): COCOR_RS04125 (WP_014393673.1, 1151 aa), COCOR_RS04515 (WP_014393751.1, 916 aa), COCOR_RS31310 (WP_014399054.1, 1058 aa)
Not found in this genome: PsaA (COG5701), PsaB (COG5702), PsaC (COG5703), PsaD (COG5704), PsaE (COG5705), PsaF (COG5706), PsaI (COG5707), PsaJ (COG5708), PsaK (COG5709), PsaL (COG5710), PsaM (COG5711), Ycf4 (COG5712), Ycf37 (COG5714), Ycf33 (COG5715), LHCA5 (COG5743), PsaX (COG5745)
